Phosphatidylinositol signaling pathway in Arenaria interpres

Class: Signal transduction. Proteins placed by automatic annotation (unreviewed entries).

Member. Genes: Inpp4b_1 (AREINT_R02735, A0A7L0IA11)
  1D-myo-inositol 3,4-bisphosphate + H2O = 1D-myo-inositol 3-phosphate + phosphate [RHEA:43388]
Member. Genes: Inpp4a (AREINT_R01192, A0A7L0I2X0)
  1D-myo-inositol 3,4-bisphosphate + H2O = 1D-myo-inositol 3-phosphate + phosphate [RHEA:43388]
  1D-myo-inositol 1,3,4-trisphosphate + H2O = 1D-myo-inositol 1,3-bisphosphate + phosphate [RHEA:43392]
